Organism: Stieleria maiorica. Proteins placed by automatic annotation (unreviewed entries).

Sub-pathway: UMP from uracil
Step 1 of 1: uracil phosphoribosyltransferase (EC 2.4.2.9). Genes: upp (Mal15_14300, A0A5B9MBD8)
  UMP + diphosphate = 5-phospho-alpha-D-ribose 1-diphosphate + uracil [RHEA:13017]

Pathway: UMP biosynthesis via salvage pathway (pyrimidine metabolism) in Stieleria maiorica.
